Nitrate reduction (assimilation) in Nonomuraea terrae

Class: Nitrogen metabolism. Proteins placed by automatic annotation (unreviewed entries).

Member: assimilatory sulfite reductase (ferredoxin) (EC 1.8.7.1). Genes: nirB (E1286_35315, A0A4R4Y6S1)
  hydrogen sulfide + 6 oxidized [2Fe-2S]-[ferredoxin] + 3 H2O = sulfite + 6 reduced [2Fe-2S]-[ferredoxin] + 7 H(+) [RHEA:23132]
